AW209491
Organism: Mus musculus (translated from human by orthology)
Evidence: text mining, prediction, high-throughput screens or automatic expansion of pathway diagrams; not curated as such by hand
Identifier: Q91WD4
Protein name: UPF0415 protein C7orf25 homolog

Text-mined or predicted regulation:
- Transcription factors without a cited paper, each regulates transcription of AW209491: Ctcf, E2f1, E2f4, Ets1, Fos, Foxa1, Foxp1, Gata3, Hnf4a, Mitf, Tfap2c [PAZAR, DoRothEA confidence D]; Usf1, Yy1 [ENCODE-proximal]